Organism: Zea mays B97
Source: MaizeGDB_E2P2_B97 E2P2 pathway table (computationally predicted pathway/genome database)

Steps:
1. S-adenosyl-L-methionine + H+ => S-adenosyl 3-(methylsulfanyl)propylamine + CO2 (EC 4.1.1.50)
   enzyme: adenosylmethionine decarboxylase, encoded by Zm00018ab080540, Zm00018ab119130, Zm00018ab191550, Zm00018ab217070, Zm00018ab328540, Zm00018ab328550, Zm00018ab328560, Zm00018ab328580, Zm00018ab328590, Zm00018ab446830
2. putrescine + S-adenosyl 3-(methylsulfanyl)propylamine => H+ + spermidine + S-methyl-5'-thioadenosine (EC 2.5.1.16)
   enzyme: spermidine synthase, encoded by Zm00018ab097350, Zm00018ab211950, Zm00018ab239200, Zm00018ab319820

Genes (14): Zm00018ab080540, Zm00018ab119130, Zm00018ab191550, Zm00018ab217070, Zm00018ab328540, Zm00018ab328550, Zm00018ab328560, Zm00018ab328580, Zm00018ab328590, Zm00018ab446830, Zm00018ab097350, Zm00018ab211950, Zm00018ab239200, Zm00018ab319820

The pathway described above is: spermidine biosynthesis I

Identifier: BSUBPOLYAMSYN-PWY
Synonyms: arginine degradation to spermidine; spermidine biosynthesis
Pathway class: Spermidine Biosynthesis
Part of: superpathway of polyamine biosynthesis II
Linked pathways: putrescine -> putrescine biosynthesis I -> putrescine biosynthesis III; S-adenosyl-L-methionine -> S-adenosyl-L-methionine biosynthesis
Evidence in the reference record: experimental

Summary (from the reference record of this pathway):
General Information: The polyamines (the most common of which are putrescine, spermidine and spermine) are a group of positively charged organic polycations that are involved in many biological processes, including binding to nucleic acids, stabilizing membranes, and stimulating several enzymes. In plants, polyamines have been involved in senescence and morphogenesis [PMID 11537482]. Their specific molecular functions in vivo are however not yet fully understood. putrescine and spermidine are found in all life forms, and spermine is found mostly in eukaryotes. spermidine is formed by the addition of a propylamine moiety to putrescine, catalyzed by an aminopropyltransferase termed spermidine synthase. The propylamine group is transferred from S-adenosyl 3-(methylthio)propylamine, which is produced by the action of the pyruvoyl-containing enzyme adenosylmethionine decarboxylase. The other product of the aminopropyltransferase reaction is S-methyl-5'-thioadenosine (MTA), which is recycled back to L-methionine.
